A KEGG organism pathway
Organism: Ralstonia solanacearum PSI07 (Prokaryotes > Bacteria > Betaproteobacteria > Ralstonia)
Projected from a reference pathway through KEGG orthologs, so not all of it need apply to this organism.

## Interactions and regulation (reference wiring, genes placed by orthology)
  acrA/RPSI07_mp0755 [acrA]/RPSI07_1980 [acrA] binds acrB.
  The complex of acrA/RPSI07_mp0755 [acrA]/RPSI07_1980 [acrA] + acrB binds tolC/RPSI07_mp0278 [tolC]/RPSI07_mp1431 [tolC].
  lpxA activates KDO2-lipid A.

## Genes
  arnC (RPSI07_2046): Undecaprenyl-phosphate 4-deoxy-4-formamido-L-arabinose transferase ((Ara4FN transferase) (EC 2.7.8.n1) (Undecaprenyl-phosphate Ara4FN transferase) (Ara4FN transferase) (Polymyxin resistance protein pmrF) [K10012; EC 2.4.2.53]
  polysaccharide deacetylase (RPSI07_2049): protein [K13014; EC 3.5.1.-]
  amiC (RPSI07_0927): N-acetylmuramoyl-L-alanine amidase [K01448; EC 3.5.1.28]
  degQ (RPSI07_2334): serine endoprotease [K04771; EC 3.4.21.107]
  degP (RPSI07_mp1656): periplasmic protease; contains two PDZ domain [K04771; EC 3.4.21.107]
  RPSI07_1630: hypothethical protein [K04771; EC 3.4.21.107]
  dsbA (RPSI07_3129): periplasmic protein disulfide isomerase I [K03673; EC 1.8.4.15]
  ppiA (RPSI07_2212): peptidyl-prolyl cis-trans isomerase A (rotamase A) [K03767; EC 5.2.1.8]
  RPSI07_mp0755: Multidrug resistance protein [K03585]
  acrA (RPSI07_3369): component of acridine efflux pump, multidrug efflux system [K03585]
  RPSI07_1980: putative multidrugs efflux protein acrA [K03585]
  acrB (RPSI07_mp0754): component of acridine efflux pump, multidrug efflux system [K18138]
  acrB (RPSI07_3370): component of acridine efflux pump, multidrug efflux system [K18138]
  tolC (RPSI07_2654): Type I secretion outer membrane protein, TolC [K12340]
  RPSI07_mp0278: putative Outer membrane efflux protein precursor [K12340]
  RPSI07_mp1431: putative outer membrane efflux protein [K12340]
  lpxA (RPSI07_1946): UDP-N-acetylglucosamine acetyltransferase [K00677; EC 2.3.1.129]
  RPSI07_mp1618: putative transmembrane protein [K14205; EC 2.3.2.3]

This pathway is Cationic antimicrobial peptide (CAMP) resistance - Ralstonia solanacearum PSI07.
KEGG pathway rsl01503
Class: Human Diseases > Drug resistance: antimicrobial
